Glycine and Serine Metabolism in Lactobacillus sharpeae JCM 1186 DSM 20505
Subsystem of EMBL GEMs Lactobacillus sharpeae JCM 1186 DSM 20505, a genome-scale metabolic model of Lactobacillus sharpeae JCM 1186 DSM 20505. It holds 9 reactions and 7 genes.
The model file names no subsystems; reactions are grouped by the subsystem or pathway that their identifiers have in BiGG, VMH, KEGG or MetaCyc, so a group may be only a fragment of its pathway.

1. D-serine dehydrogenase (DSERDHr)
   NADP+ + D-Serine <=> 2-Aminomalonate semialdehyde + H+ + NADPH  (cytosol)
   Genes: WP_054676984.1

2. L-serine dehydrogenase (LSERDHr), EC 1.1.1.276
   NADP+ + L-Serine <=> 2-Aminomalonate semialdehyde + H+ + NADPH  (cytosol)
   Genes: WP_054676984.1

3. Glycerate kinase (GLYCK2), EC 2.7.1.31
   ATP + (R)-Glycerate => D-Glycerate 2-phosphate + ADP + H+  (cytosol)
   Genes: WP_056975744.1

4. Phosphoglycerate dehydrogenase (PGCD), EC 1.1.1.95
   3-Phospho-D-glycerate + NAD+ => 3-Phosphohydroxypyruvate + H+ + NADH  (cytosol)
   Genes: WP_054677120.1

5. Phosphoserine transaminase (PSERT), EC 2.6.1.52
   3-Phosphohydroxypyruvate + L-Glutamate => 2-Oxoglutarate + O-Phospho-L-serine  (cytosol)
   Genes: WP_054677117.1

6. Phosphoserine phosphatase (L-serine) (PSP_L), EC 3.1.3.3
   H2O + O-Phospho-L-serine => Phosphate + L-Serine  (cytosol)
   Genes: WP_054677657.1

7. Glycine hydroxymethyltransferase, reversible (GHMT2r), EC 2.1.2.1
   L-Serine + 5,6,7,8-Tetrahydrofolate <=> Glycine + H2O + 5,10-Methylenetetrahydrofolate  (cytosol)
   Genes: WP_054675661.1

8. Glycine C-acetyltransferase (GLYAT), EC 2.3.1.37
   Acetyl-CoA + Glycine <=> L-2-Amino-3-oxobutanoate + CoA  (cytosol)

9. D-serine deaminase (SERD_D), EC 4.3.1.18
   D-Serine => Ammonium + Pyruvate  (cytosol)
   Genes: WP_054678408.1